L-histidine biosynthesis in Haloarcula hispanica N601

Class: Amino-acid biosynthesis. Proteins placed by automatic annotation (unreviewed entries).

Sub-pathway: L-histidine from 5-phospho-alpha-D-ribose 1-diphosphate
Step 1 of 9: ATP phosphoribosyltransferase (EC 2.4.2.17). Genes: hisG (HISP_00645, V5TH43)
  1-(5-phospho-beta-D-ribosyl)-ATP + diphosphate = 5-phospho-alpha-D-ribose 1-diphosphate + ATP [RHEA:18473]
Step 2 of 9: phosphoribosyl-ATP diphosphatase (EC 3.6.1.31). Genes: hisE (HISP_14275, V5TR84)
  1-(5-phospho-beta-D-ribosyl)-ATP + H2O = 1-(5-phospho-beta-D-ribosyl)-5'-AMP + diphosphate + H(+) [RHEA:22828]
Step 3 of 9: phosphoribosyl-AMP cyclohydrolase (EC 3.5.4.19). Genes: hisI (HISP_15020, V5TQL9)
  1-(5-phospho-beta-D-ribosyl)-5'-AMP + H2O = 1-(5-phospho-beta-D-ribosyl)-5-[(5-phospho-beta-D-ribosylamino)methylideneamino]imidazole-4-carboxamide [RHEA:20049]
Step 4 of 9: 1-(5-phosphoribosyl)-5-[(5-phosphoribosylamino)methylideneamino]imidazole-4-carboxamide isomerase (EC 5.3.1.16). Genes: hisA (HISP_15045, V5TQM4)
  1-(5-phospho-beta-D-ribosyl)-5-[(5-phospho-beta-D-ribosylamino)methylideneamino]imidazole-4-carboxamide = 5-[(5-phospho-1-deoxy-D-ribulos-1-ylimino)methylamino]-1-(5-phospho-beta-D-ribosyl)imidazole-4-carboxamide [RHEA:15469]
Step 5 of 9: imidazole glycerol-phosphate synthase (EC 4.3.2.10). Genes: hisF (HISP_10035, V5TMK0)
  5-[(5-phospho-1-deoxy-D-ribulos-1-ylimino)methylamino]-1-(5-phospho-beta-D-ribosyl)imidazole-4-carboxamide + L-glutamine = D-erythro-1-(imidazol-4-yl)glycerol 3-phosphate + 5-amino-1-(5-phospho-beta-D-ribosyl)imidazole-4-carboxamide + L-glutamate + H(+) [RHEA:24793]
Step 5 of 9: imidazole glycerol-phosphate synthase (EC 4.3.2.10); glutaminase (EC 3.5.1.2). Genes: hisH (HISP_00450, V5THG8)
  5-[(5-phospho-1-deoxy-D-ribulos-1-ylimino)methylamino]-1-(5-phospho-beta-D-ribosyl)imidazole-4-carboxamide + L-glutamine = D-erythro-1-(imidazol-4-yl)glycerol 3-phosphate + 5-amino-1-(5-phospho-beta-D-ribosyl)imidazole-4-carboxamide + L-glutamate + H(+) [RHEA:24793]
  L-glutamine + H2O = L-glutamate + NH4(+) [RHEA:15889]
Step 6 of 9: imidazoleglycerol-phosphate dehydratase (EC 4.2.1.19). Genes: hisB (HISP_15165, V5TRM2)
  D-erythro-1-(imidazol-4-yl)glycerol 3-phosphate = 3-(imidazol-4-yl)-2-oxopropyl phosphate + H2O [RHEA:11040]
Step 7 of 9: histidinol-phosphate transaminase (EC 2.6.1.9). Genes: hisC (HISP_05705, V5TKA2)
  L-histidinol phosphate + 2-oxoglutarate = 3-(imidazol-4-yl)-2-oxopropyl phosphate + L-glutamate [RHEA:23744]
Step 8 of 9: histidinol-phosphatase (EC 3.1.3.15). Genes: HISP_17355 (V5TSW9)
  L-histidinol phosphate + H2O = L-histidinol + phosphate [RHEA:14465]
Step 9 of 9: histidinol dehydrogenase (EC 1.1.1.23). Genes: hisD (HISP_05220, V5TL73)
  L-histidinol + 2 NAD(+) + H2O = L-histidine + 2 NADH + 3 H(+) [RHEA:20641]
